Organism: Alteracholeplasma palmae J233, genome GCF_000968055.1 (Mycoplasmota); 2 of 46 orthologous groups of one pathway present.

- Cas1, CRISPR-Cas system-associated integrase Cas1 (COG1518): BN854_RS01520 (WP_157868337.1, 291 aa)
- Cas9, CRISPR-Cas system type-II protein Cas9 (COG3513): BN854_RS01510 (WP_026655767.1, 861 aa)
Not found in this genome: Cas3 (COG1203), Csm5 (COG1332), Cmr4 (COG1336), Csm3 (COG1337), Cas2 (COG1343), Cas10 (COG1353), Cmr1 (COG1367), Csm2 (COG1421), Cas4 (COG1468), Csx1 (COG1517), Csm4 (COG1567), Cas6 (COG1583), Cmr6 (COG1604), Cas5 (COG1688), Cmr3 (COG1769), Cas7 (COG1857), Cas3 (COG2254), Cmr5 (COG3337), Csa3 (COG3415), Cas7 (COG3649), Csm6 (COG4006), Cas4 (COG4343), Cas6a (COG5551), Cas10d (COG5930), Cas12a (COG5931), Cas3f (COG5932), Cas5f (COG5933), Cas6e (COG5934), Cas6f (COG5935), Cas7f (COG5936), Cas8a4 (COG5937), Cas8b1 (COG5938), Cas8b2 (COG5939), Cas8b3 (COG5940), Cas8c (COG5941), Cas8e (COG5942), Cas8f (COG5943), Cas8g1 (COG5944), Csb1gr7 (COG5945), Csb5gr5 (COG5946), Csc1gr5 (COG5947), Csc2gr7 (COG5948), Cse2gr11 (COG5949), Csx10gr5 (COG5950)

Pathway or system: CRISPR-Cas system.
